# One carbon pool by folate - Sphingobacterium paramultivorum
KEGG pathway spay00670
Organism: Sphingobacterium paramultivorum (Prokaryotes > Bacteria > Bacteroidota > Sphingobacterium)
The steps and any description are KEGG's general ones. This genome's genes are matched to them by orthology.
Only part of this genome's gene assignments is listed here.
Class: Metabolism > Metabolism of cofactors and vitamins

Reactions:
* Tetrahydrofolate <=> 5,10-Methylenetetrahydrofolate. [Protein]-S8-aminomethyldihydrolipoyllysine + Tetrahydrofolate <=> Dihydrolipoylprotein + 5,10-Methylenetetrahydrofolate + Ammonia (R04125, EC 2.1.2.10). Catalysed by glycine cleavage system T protein (aminomethyltransferase): gcvT (HS960_20480).
* 5,10-Methenyltetrahydrofolate => Folinic acid. Folinic acid <=> 5,10-Methenyltetrahydrofolate + H2O (R02300, EC 2.1.2.10). Catalysed by glycine cleavage system T protein (aminomethyltransferase): gcvT.
* 10-Formyltetrahydrofolate => Tetrahydrofolate. 10-Formyltetrahydrofolate + H2O <=> Formate + Tetrahydrofolate (R00944, EC 3.5.1.10). Catalysed by formyltetrahydrofolate deformylase: purU (HS960_24115).

Other genes on the map:
* lpdA (HS960_16765): dihydrolipoyl dehydrogenase [K00382; EC 1.8.1.4]
* lpdA (HS960_16780): dihydrolipoyl dehydrogenase [K00382; EC 1.8.1.4]
* lpdA (HS960_26435): dihydrolipoyl dehydrogenase [K00382; EC 1.8.1.4]
